A KEGG organism pathway
Organism: Thermobaculum terrenum (Prokaryotes > Bacteria > Chloroflexota > Thermobaculum)
Derived from the reference map by orthology, which does not show that the pathway is active here.

Reaction sequence 1 (genes listed for only part of it)
1. Pyruvate => (R)-2-Methylmalate. Reaction R07399. No gene is listed for this step.
2. (R)-2-Methylmalate <=> 2-Methylmaleate. (R)-2-Methylmalate <=> 2-Methylmaleate + H2O (R03896, EC 4.2.1.35). Catalysed by 3-isopropylmalate/(R)-2-methylmalate dehydratase large subunit: Tter_0194, Tter_2762; 3-isopropylmalate/(R)-2-methylmalate dehydratase small subunit: Tter_0195, Tter_2763.
3. 2-Methylmaleate <=> D-erythro-3-Methylmalate. 2-Methylmaleate + H2O <=> D-erythro-3-Methylmalate (R03898, EC 4.2.1.35). Catalysed by 3-isopropylmalate/(R)-2-methylmalate dehydratase large subunit: Tter_0194, Tter_2762; 3-isopropylmalate/(R)-2-methylmalate dehydratase small subunit: Tter_0195, Tter_2763.
4. D-erythro-3-Methylmalate <=> 2-Oxobutanoate. 2-Oxobutanoate + CO2 + NADH + H+ <=> D-erythro-3-Methylmalate + NAD+ (R00994, EC 1.1.1.85). Catalysed by 3-isopropylmalate dehydrogenase: Tter_0192.

Further reactions
Pyruvate => Parapyruvate. Parapyruvate <=> 2 Pyruvate (R00008, EC 4.1.3.17). Catalysed by 4-hydroxy-4-methyl-2-oxoglutarate aldolase: Tter_2323.
Pyruvate => (S)-2-Acetolactate. (S)-2-Acetolactate + CO2 <=> 2 Pyruvate (R00226, EC 2.2.1.6). Catalysed by acetolactate synthase I/II/III large subunit: Tter_0186; acetolactate synthase I/III small subunit: Tter_0187.
Itaconate <=> Itaconyl-CoA. ATP + Itaconate + CoA <=> ADP + Orthophosphate + Itaconyl-CoA (R02404, EC 6.2.1.5). Catalysed by succinyl-CoA synthetase alpha subunit: Tter_0288; succinyl-CoA synthetase beta subunit: Tter_0289.

Name of this pathway: C5-Branched dibasic acid metabolism - Thermobaculum terrenum
KEGG pathway ttr00660
Class: Metabolism > Carbohydrate metabolism
